ecModel_batch (Yeast-Species-GEMs, ec_Kluyveromyces_lactis_GEM): Valine, leucine and isoleucine degradation
Organism: Kluyveromyces lactis
59 reactions and 19 genes.

reaction | equation | compartment | EC | gene rule | PMID
r_0029: 2-oxo-4-methyl-3-carboxypentanoate decarboxylation | (2S)-2-isopropyl-3-oxosuccinate + H+ => 4-methyl-2-oxopentanoate + CO2 | cytoplasm | 2.6.1.42 | BAT2 | -
r_0699_REV: leucine transaminase (reversible) | 4-methyl-2-oxopentanoate + L-glutamate => 2-oxoglutarate + L-leucine | cytoplasm | 2.6.1.42 | BAT2 | -
r_0663: isoleucine transaminase | 2-oxoglutarate + L-isoleucine => (S)-3-methyl-2-oxopentanoate + L-glutamate | cytoplasm | 2.6.1.42 | BAT2 | -
r_0663_REV: isoleucine transaminase (reversible) | (S)-3-methyl-2-oxopentanoate + L-glutamate => 2-oxoglutarate + L-isoleucine | cytoplasm | 2.6.1.42 | BAT2 | -
r_0699: leucine transaminase | 2-oxoglutarate + L-leucine => 4-methyl-2-oxopentanoate + L-glutamate | cytoplasm | 2.6.1.42 | BAT2 | -
r_1087_REV: valine transaminase (reversible) | 3-methyl-2-oxobutanoate + L-glutamate => 2-oxoglutarate + L-valine | cytoplasm | 2.6.1.42 | BAT2 | -
r_1087: valine transaminase | 2-oxoglutarate + L-valine => 3-methyl-2-oxobutanoate + L-glutamate | cytoplasm | 2.6.1.42 | BAT2 | -
r_0068No1: 4-aminobutyrate transaminase (No1) | 2-oxoglutarate + gamma-aminobutyrate + 1.8038e-05 prot_Q6CJ86 => L-glutamate + succinic semialdehyde | cytoplasm | - | UGA1 | -
r_0100: acetyl-CoA C-acyltransferase (palmitoyl-CoA) | 3-oxooctadecanoyl-CoA + CoA => acetyl-CoA + palmitoyl-CoA | peroxisome | 2.3.1.16 | POT1 | -
r_0101: acetyl-CoA C-acyltransferase (tetracosanoyl-CoA) | 3-oxohexacosanoyl-CoA + CoA => acetyl-CoA + tetracosanoyl-CoA | peroxisome | 2.3.1.16 | POT1 | -
r_0102: acetyl-CoA C-acyltransferase (myristoyl-CoA) | 3-oxopalmitoyl-CoA + CoA => acetyl-CoA + myristoyl-CoA | peroxisome | 2.3.1.16 | POT1 | -
r_0105: acetyl-CoA C-acyltransferase (lauroyl-CoA) | 3-oxotetradecanoyl-CoA + CoA => acetyl-CoA + lauroyl-CoA | peroxisome | 2.3.1.16 | POT1 | -
r_0106: acetyl-CoA C-acyltransferase (octanoyl-CoA) | 3-oxodecanoyl-CoA + CoA => acetyl-CoA + octanoyl-CoA | peroxisome | 2.3.1.16 | POT1 | -
r_0107: acetyl-CoA C-acyltransferase (decanoyl-CoA) | 3-oxolauroyl-CoA + CoA => acetyl-CoA + decanoyl-CoA | peroxisome | 2.3.1.16 | POT1 | -
r_0173: aldehyde dehydrogenase (acetaldehyde, NADP) | acetaldehyde + H2O + NADP(+) => acetate + 2 H+ + NADPH | cytoplasm | 1.2.1.4 | ALD6 | -
r_0174: aldehyde dehydrogenase (acetylaldehyde, NAD) | acetaldehyde + H2O + NAD => acetate + 2 H+ + NADH | mitochondrion | 1.2.1.5 | ALD4 | -
r_0175: aldehyde dehydrogenase (acetylaldehyde, NADP) | acetaldehyde + H2O + NADP(+) => acetate + 2 H+ + NADPH | mitochondrion | 1.2.1.5 | ALD5 or ALD4 | -
r_0176: aldehyde dehydrogenase (indole-3-acetaldehyde, NAD) | H2O + indol-3-ylacetaldehyde + NAD => 2 H+ + indole-3-acetate + NADH | mitochondrion | 1.2.1.5 | ALD4 | -
r_0177: aldehyde dehydrogenase (indole-3-acetaldehyde, NADP) | H2O + indol-3-ylacetaldehyde + NADP(+) => 2 H+ + indole-3-acetate + NADPH | cytoplasm | 1.2.1.4 | ALD6 | -
r_0178: aldehyde dehydrogenase (indole-3-acetaldehyde, NADP) | H2O + indol-3-ylacetaldehyde + NADP(+) => 2 H+ + indole-3-acetate + NADPH | mitochondrion | 1.2.1.5 | ALD5 or ALD4 | -
r_0201: Aminobutyraldehyde dehydrogenase | 4-aminobutanal + H2O + NAD => gamma-aminobutyrate + 2 H+ + NADH | mitochondrion | 1.2.1.5 | ALD4 | -
r_2283: acetyl-CoA C-acyltransferase (acetyl-CoA) | CoA + acetoacetyl-CoA => 2 acetyl-CoA | peroxisome | 2.3.1.16 | POT1 | -
r_2284: acetyl-CoA C-acyltransferase (butanoyl-CoA) | CoA + 3-oxohexanoyl-CoA => acetyl-CoA + butanoyl-CoA | peroxisome | 2.3.1.16 | POT1 | -
r_2285: acetyl-CoA C-acyltransferase (hexanoyl-CoA) | CoA + 3-oxooctanoyl-CoA => acetyl-CoA + hexanoyl-CoA | peroxisome | 2.3.1.16 | POT1 | -
r_2286: acetyl-CoA C-acyltransferase (stearoyl-CoA) | CoA + 3-oxoicosanoyl-CoA => acetyl-CoA + stearoyl-CoA | peroxisome | 2.3.1.16 | POT1 | -
r_2287: acetyl-CoA C-acyltransferase (icosanoyl-CoA) | CoA + 3-oxodocosanoyl-CoA => acetyl-CoA + icosanoyl-CoA | peroxisome | 2.3.1.16 | POT1 | -
r_2288: acetyl-CoA C-acyltransferase (docosanoyl-CoA) | CoA + 3-oxotetracosanoyl-CoA => acetyl-CoA + docosanoyl-CoA | peroxisome | 2.3.1.16 | POT1 | -
r_2289: acetyl-CoA C-acyltransferase (cis-tetradec-7-enoyl-CoA) | CoA + 3-oxo-cis-hexadec-9-enoyl-CoA => acetyl-CoA + cis-tetradec-7-enoyl-CoA | peroxisome | 2.3.1.16 | POT1 | -
r_2290: acetyl-CoA C-acyltransferase (cis-dodec-5-enoyl-CoA) | CoA + 3-oxo-cis-tetradec-7-enoyl-CoA => acetyl-CoA + cis-dodec-5-enoyl-CoA | peroxisome | 2.3.1.16 | POT1 | -
r_2291: acetyl-CoA C-acyltransferase (cis-dec-3-enoyl-CoA) | CoA + 3-oxo-cis-dodec-5-enoyl-CoA => acetyl-CoA + cis-dec-3-enoyl-CoA | peroxisome | 2.3.1.16 | POT1 | -
r_2292: acetyl-CoA C-acyltransferase (cis-hexadec-7-enoyl-CoA) | CoA + 3-oxo-cis-octadec-9-enoyl-CoA => acetyl-CoA + cis-hexadec-7-enoyl-CoA | peroxisome | 2.3.1.16 | POT1 | -
r_2293: acetyl-CoA C-acyltransferase (cis-tetradec-5-enoyl-CoA) | CoA + 3-oxo-cis-hexadec-7-enoyl-CoA => acetyl-CoA + cis-tetradec-5-enoyl-CoA | peroxisome | 2.3.1.16 | POT1 | -
r_2294: acetyl-CoA C-acyltransferase (cis-dodec-3-enoyl-CoA) | CoA + 3-oxo-cis-tetradec-5-enoyl-CoA => acetyl-CoA + cis-dodec-3-enoyl-CoA | peroxisome | 2.3.1.16 | POT1 | -
r_0030No1: 2-oxo-4-methyl-3-carboxypentanoate decarboxylation (No1) | (2S)-2-isopropyl-3-oxosuccinate [mitochondrion] + H+ [mitochondrion] + 2.2474e-07 prot_Q6CX88 [cytoplasm] => 4-methyl-2-oxopentanoate [mitochondrion] + CO2 [mitochondrion] | several | - | BAT1 | -
r_0700_REVNo1: leucine transaminase (reversible) (No1) | 4-methyl-2-oxopentanoate [mitochondrion] + L-glutamate [mitochondrion] + 2.584e-07 prot_Q6CX88 [cytoplasm] => 2-oxoglutarate [mitochondrion] + L-leucine [mitochondrion] | several | - | BAT1 | -
r_0664No1: isoleucine transaminase (No1) | 2-oxoglutarate [mitochondrion] + L-isoleucine [mitochondrion] + 2.584e-07 prot_Q6CX88 [cytoplasm] => (S)-3-methyl-2-oxopentanoate [mitochondrion] + L-glutamate [mitochondrion] | several | - | BAT1 | -
r_0664_REVNo1: isoleucine transaminase (reversible) (No1) | (S)-3-methyl-2-oxopentanoate [mitochondrion] + L-glutamate [mitochondrion] + 2.584e-07 prot_Q6CX88 [cytoplasm] => 2-oxoglutarate [mitochondrion] + L-isoleucine [mitochondrion] | several | - | BAT1 | -
r_0700No1: leucine transaminase (No1) | 2-oxoglutarate [mitochondrion] + L-leucine [mitochondrion] + 3.0933e-07 prot_Q6CX88 [cytoplasm] => 4-methyl-2-oxopentanoate [mitochondrion] + L-glutamate [mitochondrion] | several | - | BAT1 | -
r_1088_REVNo1: valine transaminase, mitochondiral (reversible) (No1) | 3-methyl-2-oxobutanoate [mitochondrion] + L-glutamate [mitochondrion] + 2.584e-07 prot_Q6CX88 [cytoplasm] => 2-oxoglutarate [mitochondrion] + L-valine [mitochondrion] | several | - | BAT1 | -
r_0832No1: oxoglutarate dehydrogenase (lipoamide) (No1) | 2-oxoglutarate [mitochondrion] + H+ [mitochondrion] + lipoamide [mitochondrion] + 4.2801e-07 prot_Q6CR80 [cytoplasm] + 4.2801e-07 prot_Q6CLA7 [cytoplasm] + 4.2801e-07 prot_Q6CQK0 [cytoplasm] => CO2 [mitochondrion] + S(8)-succinyldihydrolipoamide [mitochondrion] | several | - | KGD2 and LPD1 and KGD1 | -
r_0831No1: oxoglutarate dehydrogenase (dihydrolipoamide S-succinyltransferase) (No1) | CoA [mitochondrion] + S(8)-succinyldihydrolipoamide [mitochondrion] + 3.0899e-07 prot_Q6CR80 [cytoplasm] + 3.0899e-07 prot_Q6CLA7 [cytoplasm] + 3.0899e-07 prot_Q6CQK0 [cytoplasm] => dihydrolipoamide [mitochondrion] + succinyl-CoA [mitochondrion] | several | - | KGD2 and LPD1 and KGD1 | -
arm_r_0505: glycine-cleavage complex (lipoamide) (arm) | dihydrolipoamide + NAD => pmet_r_0505 | mitochondrion | - | (GCV3 and GCV1 and LPD1 and GCV2) or (KGD2 and LPD1 and KGD1) | -
r_0505No1: glycine-cleavage complex (lipoamide) (No1) | 3.0899e-07 prot_Q6CR09 [cytoplasm] + 3.0899e-07 prot_Q6CR80 [cytoplasm] + 3.0899e-07 prot_Q6CW56 [cytoplasm] + 3.0899e-07 prot_Q6CY31 [cytoplasm] + pmet_r_0505 [mitochondrion] => H+ [mitochondrion] + lipoamide [mitochondrion] + NADH [mitochondrion] | several | - | GCV3 and GCV1 and LPD1 and GCV2 | -
r_0504No1: glycine-cleavage complex (lipoamide) (No1) | H+ [mitochondrion] + L-glycine [mitochondrion] + lipoamide [mitochondrion] + 4.2801e-07 prot_Q6CR09 [cytoplasm] + 4.2801e-07 prot_Q6CR80 [cytoplasm] + 4.2801e-07 prot_Q6CW56 [cytoplasm] + 4.2801e-07 prot_Q6CY31 [cytoplasm] => CO2 [mitochondrion] + S(8)-aminomethyldihydrolipoamide [mitochondrion] | several | - | GCV3 and GCV1 and LPD1 and GCV2 | -
r_0509No1: glycine-cleavage system (lipoamide) (No1) | S(8)-aminomethyldihydrolipoamide [mitochondrion] + THF [mitochondrion] + 3.0899e-07 prot_Q6CR09 [cytoplasm] + 3.0899e-07 prot_Q6CR80 [cytoplasm] + 3.0899e-07 prot_Q6CW56 [cytoplasm] + 3.0899e-07 prot_Q6CY31 [cytoplasm] => 5,10-methylenetetrahydrofolate [mitochondrion] + ammonium [mitochondrion] + dihydrolipoamide [mitochondrion] | several | - | GCV3 and GCV1 and LPD1 and GCV2 | -
r_0505No2: glycine-cleavage complex (lipoamide) (No2) | 3.0899e-07 prot_Q6CR80 [cytoplasm] + pmet_r_0505 [mitochondrion] + 3.0899e-07 prot_Q6CLA7 [cytoplasm] + 3.0899e-07 prot_Q6CQK0 [cytoplasm] => H+ [mitochondrion] + lipoamide [mitochondrion] + NADH [mitochondrion] | several | - | KGD2 and LPD1 and KGD1 | -
r_1088No1: valine transaminase, mitochondiral (No1) | 2-oxoglutarate [mitochondrion] + L-valine [mitochondrion] + 2.2474e-07 prot_Q6CX88 [cytoplasm] => 3-methyl-2-oxobutanoate [mitochondrion] + L-glutamate [mitochondrion] | several | - | BAT1 | -
r_0501No1: glycine cleavage system (No1) | L-glycine [mitochondrion] + NAD [mitochondrion] + THF [mitochondrion] + 3.0899e-07 prot_Q6CR09 [cytoplasm] + 3.0899e-07 prot_Q6CR80 [cytoplasm] + 3.0899e-07 prot_Q6CW56 [cytoplasm] + 3.0899e-07 prot_Q6CY31 [cytoplasm] => 5,10-methylenetetrahydrofolate [mitochondrion] + ammonium [mitochondrion] + CO2 [mitochondrion] + NADH [mitochondrion] | several | - | GCV3 and GCV1 and LPD1 and GCV2 | -
r_0961No1: pyruvate dehydrogenase (No1) | CoA [mitochondrion] + NAD [mitochondrion] + pyruvate [mitochondrion] + 3.9739e-06 prot_Q6CR80 [cytoplasm] + 3.9739e-06 prot_O13366 [cytoplasm] + 3.9739e-06 prot_Q6CKM3 [cytoplasm] + 3.9739e-06 prot_Q6CL95 [cytoplasm] + 3.9739e-06 prot_Q6CNU8 [cytoplasm] => acetyl-CoA [mitochondrion] + CO2 [mitochondrion] + NADH [mitochondrion] | several | - | PDB1 and PDA1 and LPD1 and PDX1 and LAT1 | -
r_0104: acetyl-CoA C-acetyltransferase | 2 acetyl-CoA => acetoacetyl-CoA + CoA | mitochondrion | 2.3.1.9 | ERG10 | -
r_0104_REV: acetyl-CoA C-acetyltransferase (reversible) | acetoacetyl-CoA + CoA => 2 acetyl-CoA | mitochondrion | 2.3.1.9 | ERG10 | -
r_0560No1: hydroxymethylglutaryl CoA synthase (No1) | acetoacetyl-CoA [mitochondrion] + acetyl-CoA [mitochondrion] + H2O [mitochondrion] + 8.33334e-06 prot_Q6CRB0 [cytoplasm] => 3-hydroxy-3-methylglutaryl-CoA [mitochondrion] + CoA [mitochondrion] + H+ [mitochondrion] | several | - | ERG13 | -
r_1030No1: tetrahydrofolate aminomethyltransferase (No1) | 5,10-methenyl-THF [mitochondrion] + H2O [mitochondrion] + 3.0899e-07 prot_Q6CR09 [cytoplasm] + 3.0899e-07 prot_Q6CR80 [cytoplasm] + 3.0899e-07 prot_Q6CW56 [cytoplasm] + 3.0899e-07 prot_Q6CY31 [cytoplasm] => 5-formyltetrahydrofolic acid [mitochondrion] + H+ [mitochondrion] | several | - | GCV3 and GCV1 and LPD1 and GCV2 | -
r_0103: acetyl-CoA C-acetyltransferase | 2 acetyl-CoA => acetoacetyl-CoA + CoA | cytoplasm | 2.3.1.9 | ERG10 | -
r_0103_REV: acetyl-CoA C-acetyltransferase (reversible) | acetoacetyl-CoA + CoA => 2 acetyl-CoA | cytoplasm | 2.3.1.9 | ERG10 | -
r_0559No1: hydroxymethylglutaryl CoA synthase (No1) | acetoacetyl-CoA + acetyl-CoA + H2O + 8.33334e-06 prot_Q6CRB0 => 3-hydroxy-3-methylglutaryl-CoA + CoA + H+ | cytoplasm | - | ERG13 | -
r_0506No1: glycine-cleavage complex (lipoylprotein) (No1) | H+ [mitochondrion] + L-glycine [mitochondrion] + lipoylprotein [mitochondrion] + 3.0899e-07 prot_Q6CR09 [cytoplasm] + 3.0899e-07 prot_Q6CR80 [cytoplasm] + 3.0899e-07 prot_Q6CW56 [cytoplasm] + 3.0899e-07 prot_Q6CY31 [cytoplasm] => CO2 [mitochondrion] + S(8)-aminomethyldihydrolipoylprotein [mitochondrion] | several | - | GCV3 and GCV1 and LPD1 and GCV2 | -
r_0507No1: glycine-cleavage complex (lipoylprotein) (No1) | S(8)-aminomethyldihydrolipoylprotein [mitochondrion] + THF [mitochondrion] + 3.0899e-07 prot_Q6CR09 [cytoplasm] + 3.0899e-07 prot_Q6CR80 [cytoplasm] + 3.0899e-07 prot_Q6CW56 [cytoplasm] + 3.0899e-07 prot_Q6CY31 [cytoplasm] => 5,10-methylenetetrahydrofolate [mitochondrion] + ammonium [mitochondrion] + dihydrolipoylprotein [mitochondrion] | several | - | GCV3 and GCV1 and LPD1 and GCV2 | -
r_0508No1: glycine-cleavage complex (lipoylprotein) (No1) | dihydrolipoylprotein [mitochondrion] + NAD [mitochondrion] + 3.0899e-07 prot_Q6CR09 [cytoplasm] + 3.0899e-07 prot_Q6CR80 [cytoplasm] + 3.0899e-07 prot_Q6CW56 [cytoplasm] + 3.0899e-07 prot_Q6CY31 [cytoplasm] => H+ [mitochondrion] + lipoylprotein [mitochondrion] + NADH [mitochondrion] | several | - | GCV3 and GCV1 and LPD1 and GCV2 | -

Genes: BAT2, POT1, ERG10, ALD6, ALD4, ALD5, BAT1, UGA1, GCV3, GCV1, LPD1, GCV2, KGD2, KGD1, ERG13, PDB1, PDA1, PDX1, LAT1